One subsystem of Path2Models BMID000000141600, a genome-scale metabolic model of Pyrobaculum aerophilum (strain ATCC 51768 / IM2 / DSM 7523 / JCM 9630 / NBRC 100827): 4 reactions and 2 genes.
The model assigns no subsystems; reactions are grouped by the KEGG pathway of their KEGG reaction, so a group may be only a fragment of its pathway. Arrows are two-way because the pipeline did not curate directions.

- 2 5'-deoxyadenosine + 2 L-methionine zwitterion + a [lipoyl-carrier protein] N6-lipoyl-L-lysine ⇌ 2 S-adenosyl-L-methionine + Protein N6-(octanoyl)lysine + 2 a sulfur acceptor in the intracellular. protein N6-(octanoyl)lysine:sulfur sulfurtransferase (EC 2.8.1.8), encoded by lipA [PAE2643].
- apoprotein + octanoyl-[acyl-carrier protein] ⇌ Protein N6-(octanoyl)lysine + holo-[acyl-carrier protein] in the intracellular. octanoyl-[acp]:protein N6-octanoyltransferase (EC 2.3.1.181), encoded by lipB [PAE2651].
- holo-[acyl-carrier protein] + a [lipoyl-carrier protein] N6-lipoyl-L-lysine ⇌ Lipoyl-[acp] + apoprotein in the intracellular. lipoyl-[acp]:protein N6-lipoyltransferase (EC 2.3.1.181), encoded by lipB [PAE2651].
- 2 5'-deoxyadenosine + 2 L-methionine zwitterion + Lipoyl-[acp] ⇌ 2 S-adenosyl-L-methionine + 2 a sulfur acceptor + octanoyl-[acyl-carrier protein] in the intracellular. octanoyl-[acp]:sulfur sulfurtransferase (EC 2.8.1.8), encoded by lipA [PAE2643].

Genes: lipA, lipB

Subsystem: Lipoic acid metabolism